MapMan bin: Cell wall organisation > pectin > rhamnogalacturonan II > biosynthesis > 2-keto-3-deoxymanno-octulosonic acid (KDO) biosynthesis
Species: Selaginella moellendorffii
Database: MapMan bin assignment (PLAZA 5.0)
Identifier: 21.3.3.1.2
Parent bin: Cell wall organisation > pectin > rhamnogalacturonan II > biosynthesis
Child terms with annotated genes: Cell wall organisation > pectin > rhamnogalacturonan II > biosynthesis > 2-keto-3-deoxymanno-octulosonic acid (KDO) biosynthesis > D-arabinose-5-phosphate isomerase (1); Cell wall organisation > pectin > rhamnogalacturonan II > biosynthesis > 2-keto-3-deoxymanno-octulosonic acid (KDO) biosynthesis > KDO-8-phosphate synthase (1); Cell wall organisation > pectin > rhamnogalacturonan II > biosynthesis > 2-keto-3-deoxymanno-octulosonic acid (KDO) biosynthesis > CMP-KDO synthetase (1)

Cell wall organisation > pectin > rhamnogalacturonan II > biosynthesis > 2-keto-3-deoxymanno-octulosonic acid (KDO) biosynthesis > D-arabinose-5-phosphate isomerase (1):
SMO367G0216

Cell wall organisation > pectin > rhamnogalacturonan II > biosynthesis > 2-keto-3-deoxymanno-octulosonic acid (KDO) biosynthesis > KDO-8-phosphate synthase (1):
SMO347G0325

Cell wall organisation > pectin > rhamnogalacturonan II > biosynthesis > 2-keto-3-deoxymanno-octulosonic acid (KDO) biosynthesis > CMP-KDO synthetase (1):
SMO196G0043
